Organism: Trochodendron aralioides
Source: MapMan bin assignment (PLAZA 5.0)

Genes assigned to this bin (5):
TAR374G1687, TAR622G0844, TAR628G0630, TAR628G0782, TAR628G1115

MapMan bin: Cell wall organisation > hemicellulose > xyloglucan > modification and degradation > alpha-L-fucosidase (FXG)
Identifier: 21.2.1.2.7
Parent bin: Cell wall organisation > hemicellulose > xyloglucan > modification and degradation
